Vancomycin resistance - Proteus penneri
KEGG pathway ppee01502
Organism: Proteus penneri (Prokaryotes > Bacteria > Enterobacteria > Proteus)
Derived from the reference map by orthology, which does not show that the pathway is active here.
Only part of this genome's gene assignments is listed here.
Class: Human Diseases > Drug resistance: antimicrobial

Vancomycin (VCM) is a glycopeptide antibiotic agent that inhibits the synthesis of peptidolgycan in the production of bacterial cell walls. It is active in most Gram-positive bacteria and acts by binding to the D-Ala-D-Ala C-terminus of pentapeptide, thus blocking the addition of subunits to the peptidoglycan backbone. The resistance to VCM was first described among enterococci in the late 1980s in Europe. Subsequently, vancomycin-resistant enteococci (VRE) have been observed in many countries. The genes encoding resistance are carried on plasmids that can tranfer themselves from cell to cell and on tranponsons that can jump from plamids to the chromosome. Up to now, at least six resistance operon types are characterized, namely VanA, VanB, VanC, VanD, VanE and VanG. The VanA and VanB operons are detected on plasmids or in the chromosome, whereas the rest are found in the chromosome. In addition, Streptomyces, which is non-pathogenic, non-glycopeptide-producing actinomycete, also shows high-level resistance to VCM. In Streptomyces, novel genes (vanK and vanJ) are characterized with no counterparts found in the resistance clusters of pathogenic bacteria. The expression of vancomycin resistance pathway is induced by the VanS-VanR two component system, and D-Ala-D-Lac or D-Ala-D-Ser dipsipeptides are formed in place of D-Ala-D-Ala dipeptide. Thus, VCM cannot bind to pentadepsipeptide[D-Lac] or pentadepsipeptide[D-Ser]. The D-Ala-D-Lac variation shows high levels of resistance to VCM, especially in VanA type, wheras the D-Ala-D-Ser variation shows low levels of resistance. The modified pepidoglycan can interact with cross-linking enzymes (PBPs), thus cell wall is successfully formed.

Genes:
- mraY (I6G31_14355): phospho-N-acetylmuramoyl-pentapeptide-transferase [K01000; EC 2.7.8.13]
- alr (I6G31_11410): alanine racemase [K01775; EC 5.1.1.1]
- alr (I6G31_17345): alanine racemase [K01775; EC 5.1.1.1]
- ddlA (I6G31_00915): D-alanine--D-alanine ligase [K01921; EC 6.3.2.4]
- murF (I6G31_14350): UDP-N-acetylmuramoyl-tripeptide--D-alanyl-D-alanine ligase [K01929; EC 6.3.2.10]
- murG (I6G31_14370): undecaprenyldiphospho-muramoylpentapeptide beta-N-acetylglucosaminyltransferase [K02563; EC 2.4.1.227]
- I6G31_13345: VanW family protein [K18346]
